L-proline biosynthesis in Anas platyrhynchos

Class: Amino-acid biosynthesis. Proteins placed by automatic annotation (unreviewed entries).

Sub-pathway: L-proline from L-glutamate 5-semialdehyde
Step 1 of 1: pyrroline-5-carboxylate reductase (EC 1.5.1.2). Genes: Anapl_02750 (R0KA47)
  L-proline + NAD(+) = (S)-1-pyrroline-5-carboxylate + NADH + 2 H(+) [RHEA:14105]
  L-proline + NADP(+) = (S)-1-pyrroline-5-carboxylate + NADPH + 2 H(+) [RHEA:14109]
